very long chain fatty acid biosynthesis II

Organism: Salvia miltiorrhiza Bunge
Source: RedsageCyc enzyme list, placed on PMN pathways by enzyme name (computationally predicted pathway/genome database)

Reaction steps:
1. stearoyl-CoA + malonyl-CoA + H+ => 3-oxoicosanoyl-CoA + CO2 + coenzyme A (EC 2.3.1.199; RXN-13294)
   no enzyme is linked to this step in the database
2. 3-oxoicosanoyl-CoA + NADPH + H+ => (3R)-3-hydroxy-arachidoyl-CoA + NADP+ (EC 1.1.1.330; RXN-13298)
   no enzyme is linked to this step in the database
3. (3R)-3-hydroxy-arachidoyl-CoA => trans-arachido-2-enoyl-CoA + H2O (EC 4.2.1.134; RXN-13302)
   enzyme: 3-hydroxy-arachidoyl-CoA dehydratase, encoded by SMIL_00002699
4. trans-arachido-2-enoyl-CoA + NADPH + H+ => arachidoyl-CoA + NADP+ (EC 1.3.1.93; RXN-13306)
   no enzyme is linked to this step in the database
5. arachidoyl-CoA + malonyl-CoA + H+ => 3-oxo-behenoyl-CoA + CO2 + coenzyme A (EC 2.3.1.199; RXN-13295)
   no enzyme is linked to this step in the database
6. 3-oxo-behenoyl-CoA + NADPH + H+ => (3R)-3-hydroxy-behenoyl-CoA + NADP+ (EC 1.1.1.330; RXN-13299)
   no enzyme is linked to this step in the database
7. (3R)-3-hydroxy-behenoyl-CoA => trans-docos-2-enoyl-CoA + H2O (EC 4.2.1.134; RXN-13303)
   enzyme: 3-hydroxy-behenoyl-CoA dehydratase, encoded by SMIL_00002699
8. trans-docos-2-enoyl-CoA + NADPH + H+ => docosanoyl-CoA + NADP+ (EC 1.3.1.93; RXN-13307)
   no enzyme is linked to this step in the database
9. docosanoyl-CoA + malonyl-CoA + H+ => 3-oxo-lignoceroyl-CoA + CO2 + coenzyme A (EC 2.3.1.199; RXN-13297)
   no enzyme is linked to this step in the database
10. 3-oxo-lignoceroyl-CoA + NADPH + H+ => (3R)-3-hydroxy-lignoceroyl-CoA + NADP+ (EC 1.1.1.330; RXN-13300)
   no enzyme is linked to this step in the database
11. (3R)-3-hydroxy-lignoceroyl-CoA => trans-lignocer-2-enoyl-CoA + H2O (EC 4.2.1.134; RXN-13304)
   enzyme: 3-hydroxy-lignoceroyl-CoA dehydratase, encoded by SMIL_00002699
12. trans-lignocer-2-enoyl-CoA + NADPH + H+ => lignoceroyl-CoA + NADP+ (EC 1.3.1.93; RXN-13308)
   no enzyme is linked to this step in the database
13. lignoceroyl-CoA + malonyl-CoA + H+ => 3-oxo-cerotoyl-CoA + CO2 + coenzyme A (EC 2.3.1.199; RXN-13296)
   no enzyme is linked to this step in the database
14. 3-oxo-cerotoyl-CoA + NADPH + H+ => (3R)-3-hydroxy-cerotoyl-CoA + NADP+ (EC 1.1.1.330; RXN-13301)
   no enzyme is linked to this step in the database
15. (3R)-3-hydroxy-cerotoyl-CoA => trans-cerot-2-enoyl-CoA + H2O (EC 4.2.1.134; RXN-13305)
   enzyme: 3-hydroxy-cerotoyl-CoA dehydratase, encoded by SMIL_00002699
16. trans-cerot-2-enoyl-CoA + NADPH + H+ => cerotoyl-CoA + NADP+ (EC 1.3.1.93; RXN-13309)
   no enzyme is linked to this step in the database

Genes (1): SMIL_00002699

Identifier: PWY-7036
Synonyms: cerotate biosynthesis; hexacosanoate biosynthesis
Pathway class: Fatty Acid Biosynthesis
Linked pathways: stearoyl-CoA -> stearate biosynthesis; cerotoyl-CoA -> sphingolipid biosynthesis (yeast)
Evidence in the reference record: computational

Summary (from the reference record of this pathway):
General Background Fatty acids are carboxylic acids with a long unbranched aliphatic tail. Even though fatty acids derived from natural fats and oils are usually at least 8 carbon atoms long, carboxylic acids as short as n-butanoate (4 carbon atoms) are considered to be fatty acids. Fatty acids are often classified into four groups by their lengths: Short-chain fatty acids (SCFA) are fatty acids with aliphatic tails of fewer than six carbons. Medium-chain fatty acids (MCFA) are fatty acids with aliphatic tails of 6-12 carbons. Long-chain fatty acids (LCFA) are fatty acids with aliphatic tails of 13-21 carbons. Very-long-chain fatty acids (VLCFA) are fatty acids with aliphatic tails of 22 carbons or longer. Very-long-chain fatty acids are components of eukaryotic cells and are involved in many different physiological functions in different organisms. They are abundant in some tissues, for example as constituents of myelin in the brain or of storage triacylglycerols in plant seeds, and are components of plant cuticular waxes [PMID 14581464] (see cuticular wax biosynthesis), of sphingolipids [PMID 16730802], and of the lipid barrier of the skin. They are also involved in the pathways for protein trafficking and for the synthesis of the glycosylphostphatidylinositol (GPI) lipid anchor [PMID 16980694]. About This Pathway VLCFAs are synthesized in eukaryotes in the endoplasmic reticulum (ER) by a membrane-bound enzyme complex known as the elongase [PMID 10907783]. This complex catalyzes the sequential additions of C2 moieties from malonyl-CoA to preformed C18 acyl groups derived from the de novo fatty acid biosynthesis pathway. Each elongation cycle is composed of 4 reactions: condensation of a long-chain acyl-CoA and malonyl-CoA to form a 3-oxoacyl-CoA, reduction to a 3-hydroxyacyl-CoA, dehydration to a trans-2-enoyl-CoA, and a final reduction to yield a chain-elongated fatty acyl-CoA [PMID 16950653, 16564093]. While the reactions catalyzed by the elongase are similar to those of de novo fatty acid biosynthesis (see palmitate biosynthesis I (animals) and palmitate biosynthesis II (bacteria and plants)), there are several differences between the elongase complex and the fatty acid synthase (FAS) complex. In animals and yeast all of the functions of FAS are present in either one (mammals) or two (yeast) large multidomain subunits (see human fatty acid synthase and yeast fatty acid synthase). The elongase, on the other hand, is composed of four enzymes that catalyze independent reactions, similarly to the bacterial/plants FAS systems. In addition, the elongase always utilizes malonyl-CoA as the C2 donor unit, while FAS uses either malonyl-CoA (in yeast and animals) or amlonyl-[acp] in bacteria and plants. The elongase accepts long-chain fatty acids [usually palmitate(C16) or stearate (C18)] made by the cytosolic fatty acid synthase complex, and produces arachidate (C20), behenate (C22), lignocerate (C24), cerotate (26) or even longer acids. The four enzymes that form the elongase complex are very-long-chain 3-oxoacyl-CoA synthase or condensing enzyme [PMID 11341960], very-long-chain 3-oxoacyl-CoA reductase, very-long-chain 3-hydroxyacyl-CoA dehydratase and very-long-chain enoyl-CoA reductase. While only one enzyme catalyzes each of the last three reactions of the cycle (respectively), the first step (the condensation of the 2 carbons from malonyl-CoA to the nascent acyl-CoA) is catalyzed by several different enzymes, each of which has a different preference for its substrates (for example, in yeast both the ELO2 and ELO3 genes encode condensing enzymes that participate in the elongase complex). These enzymes, which are also the rate-limiting step in the cycle, thus determine the length of the final acyl-CoA produced by the complex they participate in [PMID 11113186].
